Alkane degradation in Pseudomonas bijieensis

Class: Hydrocarbon metabolism. Proteins placed by automatic annotation (unreviewed entries).

Other members. Genes: GN234_17545 (A0A6N1CGR2)
